5-phospho-alpha-D-ribose 1-diphosphate biosynthesis in Chloracidobacterium thermophilum B

Class: Metabolic intermediate biosynthesis. Proteins placed by automatic annotation (unreviewed entries).

Sub-pathway: 5-phospho-alpha-D-ribose 1-diphosphate from D-ribose 5-phosphate (route I)
Step 1 of 1: ribose-phosphate diphosphokinase (EC 2.7.6.1). Genes: prs (Cabther_A1644, G2LJA6)
  D-ribose 5-phosphate + ATP = 5-phospho-alpha-D-ribose 1-diphosphate + AMP + H(+) [RHEA:15609]
